# Alanine, aspartate and glutamate metabolism - Candidatus Bandiella numerosa
KEGG pathway bnu00250
Organism: Candidatus Bandiella numerosa (Prokaryotes > Bacteria > Alphaproteobacteria > Bandiella)
Genes are placed on KEGG's reference pathway by orthology. The organism may not use every step.
Class: Metabolism > Amino acid metabolism

[Reactions]
  Succinate semialdehyde => Succinate. Succinate semialdehyde + NAD+ + H2O <=> Succinate + NADH + H+ (R00713, EC 1.2.1.16). Catalysed by succinate-semialdehyde dehydrogenase / glutarate-semialdehyde dehydrogenase: N3Z17_02825.
  Succinate semialdehyde => Succinate. Succinate semialdehyde + NADP+ + H2O <=> Succinate + NADPH + H+ (R00714, EC 1.2.1.16, 1.2.1.79). Catalysed by succinate-semialdehyde dehydrogenase / glutarate-semialdehyde dehydrogenase: N3Z17_02825.
  L-Glutamate <=> Ammonia + 2-Oxoglutarate. L-Glutamate + NAD+ + H2O <=> 2-Oxoglutarate + Ammonia + NADH + H+ (R00243, EC 1.4.1.2). Catalysed by glutamate dehydrogenase: N3Z17_05915.
  L-Glutamate => L-Glutamine. ATP + L-Glutamate + Ammonia <=> ADP + Orthophosphate + L-Glutamine (R00253, EC 6.3.1.2). Catalysed by glutamine synthetase: N3Z17_00545.
  L-Glutamine => D-Glucosamine 6-phosphate. L-Glutamine + D-Fructose 6-phosphate <=> L-Glutamate + D-Glucosamine 6-phosphate (R00768, EC 2.6.1.16). Catalysed by glutamine---fructose-6-phosphate transaminase (isomerizing): glmS (N3Z17_00325).
  L-Aspartate <=> Oxaloacetate. L-Aspartate + 2-Oxoglutarate <=> Oxaloacetate + L-Glutamate (R00355, EC 2.6.1.1). Catalysed by aspartate aminotransferase: N3Z17_03110.
